POLR2L: predicted functional interactions
Reactome functional interaction network. Organism: Homo sapiens.

- POLR2L has a predicted functional interaction (classifier score) with MED16 (0.91), MED20 (0.94), MED24 (0.91), MED4 (0.95), POLR2J2 (0.88), POLR2J3 (0.96), WWP2 (0.89).